Wybutosine-tRNA(Phe) biosynthesis in Hippolais icterina

Class: tRNA modification. Proteins placed by automatic annotation (unreviewed entries).

Member: tRNA(Phe) 7-[(3-amino-3-carboxypropyl)-4-demethylwyosine(37)-N(4)]-methyltransferase (EC 2.1.1.282). Genes: Tyw3 (HIPICT_R12486, A0A7L2LLF8)
  4-demethyl-7-[(3S)-3-amino-3-carboxypropyl]wyosine(37) in tRNA(Phe) + S-adenosyl-L-methionine = 7-[(3S)-3-amino-3-carboxypropyl]wyosine(37) in tRNA(Phe) + S-adenosyl-L-homocysteine + H(+) [RHEA:36635]
Member: tRNA(Phe) [7-(3-amino-3-carboxypropyl)wyosine(37)-O]-methyltransferase (EC 2.1.1.290); tRNA(Phe) {7-[3-amino-3-(methoxycarbonyl)propyl]wyosine(37)-N}-methoxycarbonyltransferase (EC 2.3.1.231). Genes: Lcmt2 (HIPICT_R08518, A0A7L2M2S4)
  7-[(3S)-3-amino-3-carboxypropyl]wyosine(37) in tRNA(Phe) + S-adenosyl-L-methionine = 7-[(3S)-(3-amino-3-methoxycarbonyl)propyl]wyosine(37) in tRNA(Phe) + S-adenosyl-L-homocysteine [RHEA:36903]
  7-[(3S)-(3-amino-3-methoxycarbonyl)propyl]wyosine(37) in tRNA(Phe) + S-adenosyl-L-methionine + CO2 = wybutosine(37) in tRNA(Phe) + S-adenosyl-L-homocysteine + 2 H(+) [RHEA:37119]
